Gluconeogenesis in Psychromicrobium silvestre

Class: Carbohydrate biosynthesis. Proteins placed by automatic annotation (unreviewed entries).

Member: phosphoenolpyruvate carboxykinase (GTP) (EC 4.1.1.32). Genes: pckG (FHU41_002047, A0A7Y9S8X9)
  oxaloacetate + GTP = phosphoenolpyruvate + GDP + CO2 [RHEA:10388]
Member: fructose-bisphosphatase (EC 3.1.3.11). Genes: FHU41_002787 (A0A7Y9LVT3)
  beta-D-fructose 1,6-bisphosphate + H2O = beta-D-fructose 6-phosphate + phosphate [RHEA:11064]
Member: triose-phosphate isomerase (EC 5.3.1.1). Genes: tpiA (FHU41_000395, A0A7Y9S417)
  D-glyceraldehyde 3-phosphate = dihydroxyacetone phosphate [RHEA:18585]
